Butanoate metabolism - Methanoculleus bourgensis MAB1
KEGG pathway mema00650
Organism: Methanoculleus bourgensis MAB1 (Prokaryotes > Archaea > Methanobacteriota > Methanoculleus)
The steps and any description are KEGG's general ones. This genome's genes are matched to them by orthology.
Class: Metabolism > Carbohydrate metabolism

Reactions
Acetyl-CoA <=> Acetoacetyl-CoA. 2 Acetyl-CoA <=> CoA + Acetoacetyl-CoA (R00238, EC 2.3.1.9). Catalysed by acetyl-CoA C-acetyltransferase: MMAB1_3361.
Acetoacetyl-CoA + Acetyl-CoA => (S)-3-Hydroxy-3-methylglutaryl-CoA. (S)-3-Hydroxy-3-methylglutaryl-CoA + CoA <=> Acetyl-CoA + H2O + Acetoacetyl-CoA (R01978, EC 2.3.3.10). Catalysed by hydroxymethylglutaryl-CoA synthase: MMAB1_3360.
(R)-Malate <=> Pyruvate. (R)-Malate + NAD+ <=> Pyruvate + CO2 + NADH + H+ (R00215, EC 1.1.1.83). Catalysed by tartrate dehydrogenase/decarboxylase / D-malate dehydrogenase: MMAB1_0396.
Pyruvate => (S)-2-Acetolactate. (S)-2-Acetolactate + CO2 <=> 2 Pyruvate (R00226, EC 2.2.1.6). Catalysed by acetolactate synthase I/II/III large subunit: ilvI (MMAB1_3044); acetolactate synthase I/III small subunit: ilvH (MMAB1_3045).
Pyruvate => Acetyl-CoA. 2 Reduced ferredoxin + Acetyl-CoA + CO2 + 2 H+ <=> 2 Oxidized ferredoxin + Pyruvate + CoA (R01196, EC 1.2.7.1, 1.2.7.11). Catalysed by pyruvate ferredoxin oxidoreductase alpha subunit: porA (MMAB1_0890), MMAB1_1696; pyruvate ferredoxin oxidoreductase beta subunit: porB (MMAB1_0889); pyruvate ferredoxin oxidoreductase delta subunit: porD (MMAB1_0891), porD (MMAB1_1700); pyruvate ferredoxin oxidoreductase gamma subunit: MMAB1_0893, porC (MMAB1_1699); 2-oxoglutarate/2-oxoacid ferredoxin oxidoreductase subunit alpha: MMAB1_0296, korA (MMAB1_1169); 2-oxoglutarate/2-oxoacid ferredoxin oxidoreductase subunit beta: MMAB1_0295, korB (MMAB1_1168).
